A KEGG organism pathway
Organism: Aromatoleum bremense (Prokaryotes > Bacteria > Betaproteobacteria > Aromatoleum)
The steps and any description are KEGG's general ones. This genome's genes are matched to them by orthology.

Reactions:
- Trinitrotoluene => 4-Hydroxylamino-2,6-dinitrotoluene. Trinitrotoluene + 2 NADPH + 2 H+ <=> 4-Hydroxylamino-2,6-dinitrotoluene + 2 NADP+ + H2O (R08014, EC 1.-.-.-). Catalysed by N-ethylmaleimide reductase: nemA (pbN1_21690).
- 2,4-Diamino-6-nitrotoluene <=> 2,4-Diamino-6-hydroxylaminotoluene (R08034, EC 1.12.99.6). Catalysed by anaerobic carbon-monoxide dehydrogenase iron sulfur subunit: pbN1_05710; uptake hydrogenase large subunit: pbN1_25870.
- Trinitrotoluene => 4-Hydroxylamino-2,6-dinitrotoluene. Trinitrotoluene + 2 NADH + 2 H+ <=> 4-Hydroxylamino-2,6-dinitrotoluene + 2 NAD+ + H2O (R08017, EC 1.-.-.-). Catalysed by N-ethylmaleimide reductase: nemA.
- Trinitrotoluene => 2-Hydroxylamino-4,6-dinitrotoluene. Trinitrotoluene + 2 NADH + 2 H+ <=> 2-Hydroxylamino-4,6-dinitrotoluene + 2 NAD+ + H2O (R08042, EC 1.-.-.-). Catalysed by N-ethylmaleimide reductase: nemA.

This pathway is Nitrotoluene degradation - Aromatoleum bremense.
KEGG pathway abre00633
Class: Metabolism > Xenobiotics biodegradation and metabolism
